Intracellular auxin transport

Organism: Triticum timopheevii subsp. timopheevii
Source: Plant Reactome R-TTI-8868949; GO: obsolete auxin homeostasis (GO:0010252)

Inferred computationally, by protein orthology, from the curated rice pathway; names of forms and residue numbers follow that pathway's proteins.

Part of: Auxin transport

Steps (the source gives no order):

1. PIN LIKES mediated auxin transport from endoplasmic reticulum to cytosol
Inputs: IAA [endoplasmic reticulum lumen]
Outputs: IAA [cytosol]
Catalysed by: PILS homolog auxin transporter [endoplasmic reticulum membrane], auxin transmembrane transporter activity
Where:
  IAA = indole-3-acetic acid
  PILS homolog auxin transporter = any of Homologues of PILS1, Homologues of PILS2, Homologues of PILS6a, Homologues of PILS7a
  Homologues of PILS1 = any of Tritim_EIv0.3_1097150, Tritim_EIv0.3_0974020
  Homologues of PILS2 = any of Tritim_EIv0.3_0809890, Tritim_EIv0.3_0678970
  Homologues of PILS6a = any of Tritim_EIv0.3_0530470, Tritim_EIv0.3_0633040
  Homologues of PILS7a = any of Tritim_EIv0.3_0991620, Tritim_EIv0.3_1116560

2. IAA transport from vacuolar lumen to cytoplasm: WAT1 mediated
Inputs: IAA [plant-type vacuole lumen]
Outputs: IAA [cytosol]
Catalysed by: Homologues of WAT1 homolog [plant-type vacuole membrane], auxin transmembrane transporter activity
Where:
  Homologues of WAT1 homolog = any of Tritim_EIv0.3_1430090, Tritim_EIv0.3_0552390, Tritim_EIv0.3_0457250

Members (11): Tritim_EIv0.3_0457250, Tritim_EIv0.3_0530470, Tritim_EIv0.3_0552390, Tritim_EIv0.3_0633040, Tritim_EIv0.3_0678970, Tritim_EIv0.3_0809890, Tritim_EIv0.3_0974020, Tritim_EIv0.3_0991620, Tritim_EIv0.3_1097150, Tritim_EIv0.3_1116560, Tritim_EIv0.3_1430090